One subsystem of 28113.3 (emmamglass/ProbioticsAndWomensHealth), a genome-scale metabolic model of Prevotella heparinolytica: 5 reactions and 4 genes.
The model file names no subsystems; reactions are grouped by the subsystem or pathway that their identifiers have in BiGG, VMH, KEGG or MetaCyc, so a group may be only a fragment of its pathway.
The model names genes by KEGG entries, such as fpp:FPB0191_00112. These are probably homologs, not this organism's own genes.

- Inositol 1,3,4,5-tetrakisphosphate + H2O <=> Ins(1,4,5)P3 + Phosphate in the cytosol. Inositol-1,3,4,5-Tetrakisphosphate 3-Phosphatase (EC 3.1.3.62), encoded by fpp:FPB0191_00112.
- scyllo-Inositol + NADP <=> 2-Inosose + NADPH + H+ in the cytosol. scyllo-inositol:NADP+ oxidoreductase (EC 1.1.1.-, 1.1.1.371), encoded by bcr:BCAH187_A3622.
- scyllo-Inositol + NAD <=> NADH + H+ + 2-Inosose in the cytosol. Scyllo-Inositol:Nad+ Oxidoreductase (EC 1.1.1.-, 1.1.1.370), encoded by psac:PSM36_1243.
- Inositol 1-phosphate + H2O => Phosphate + L-Inositol in the cytosol. 1D-myo-Inositol 1-phosphate phosphohydrolase (EC 3.1.3.25), encoded by bhf:C3V43_08180.
- Inositol 4-phosphate + H2O => Phosphate + L-Inositol in the cytosol. 1D-myo-Inositol 4-phosphate phosphohydrolase (EC 3.1.3.25), encoded by bhf:C3V43_08180.

Genes: fpp:FPB0191_00112, bcr:BCAH187_A3622, psac:PSM36_1243, bhf:C3V43_08180

Subsystem: Inositol phosphate metabolism